A KEGG organism pathway
Organism: Nostoc sphaeroides (Prokaryotes > Bacteria > Cyanobacteriota > Nostoc)
The steps and any description are KEGG's general ones. This genome's genes are matched to them by orthology.

Reactions
* beta-Alanine <=> 3-Oxopropanoate. beta-Alanine + 2-Oxoglutarate <=> 3-Oxopropanoate + L-Glutamate (R00908, EC 2.6.1.19). Catalysed by 4-aminobutyrate aminotransferase: GXM_06663.
* beta-Alanine => Pantothenate. ATP + (R)-Pantoate + beta-Alanine <=> AMP + Diphosphate + Pantothenate (R02473, EC 6.3.2.1). Catalysed by pantoate ligase / CMP/dCMP kinase: GXM_05973.
* L-Aspartate => beta-Alanine. L-Aspartate <=> beta-Alanine + CO2 (R00489, EC 4.1.1.11). Catalysed by aspartate 1-decarboxylase: GXM_02729.
* 3-Aminopropanal => beta-Alanine. 3-Aminopropanal + NAD+ + H2O <=> beta-Alanine + NADH + H+ (R00904, EC 1.2.1.3). Catalysed by aldehyde dehydrogenase (NAD+): GXM_03414.
* 4-Aminobutyraldehyde => 4-Aminobutanoate. 4-Aminobutyraldehyde + NAD+ + H2O <=> 4-Aminobutanoate + NADH + H+ (R02549, EC 1.2.1.3). Catalysed by aldehyde dehydrogenase (NAD+): GXM_03414.

Compounds on the reference map, across all species
Acetyl-CoA; L-Aspartate; Malonyl-CoA; beta-Alanine; Propanoyl-CoA; Uracil; L-Histidine; 3-Oxopropanoate; Spermidine; 4-Aminobutanoate; Malonate; Carnosine; 5,6-Dihydrouracil; 4-Aminobutyraldehyde; Spermine; Propynoate; Pantothenate; Propenoyl-CoA; 1,3-Diaminopropane; 3-Hydroxypropanoate; N-Acetyl-beta-alanine; beta-Alanyl-N(pi)-methyl-L-histidine; beta-Alanyl-CoA; 3-Ureidopropionate; D-4'-Phosphopantothenate; Quinolinate; beta-Alanyl-L-arginine; beta-Alanyl-L-lysine; 3-Aminopropanal; 3-Hydroxypropionyl-CoA; beta-Nitropropanoate; 3-Aminopropiononitrile

Name of this pathway: beta-Alanine metabolism - Nostoc sphaeroides
KEGG pathway nsh00410
Class: Metabolism > Metabolism of other amino acids

Related pathways
* Fatty acid biosynthesis; Pyrimidine metabolism; Alanine, aspartate and glutamate metabolism; Arginine and proline metabolism; Cyanoamino acid metabolism; Propanoate metabolism; Pantothenate and CoA biosynthesis
